A KEGG organism pathway
Organism: Dyella jiangningensis (Prokaryotes > Bacteria > other Gammaproteobacteria > Dyella)
Derived from the reference map by orthology, which does not show that the pathway is active here.

Interactions and regulation (reference wiring, genes placed by orthology)
  C18G peptide activates CH75_16845 [phoQ].
  CH75_16845 [phoQ] activates CH75_16850 [phoP].
  CH75_11765 [cpxR] induces expression of CH75_04245 [amiABC], CH75_10800 [degP]/CH75_03700 [degP], CH75_17810 [dsbA]/CH75_17815 [dsbA] and CH75_04100 [PPIA].
  CH75_04465 [acrA]/CH75_10040 [acrA] binds CH75_04460 [acrB]/CH75_10035 [acrB].
  The complex of CH75_04465 [acrA]/CH75_10040 [acrA] + CH75_04460 [acrB]/CH75_10035 [acrB] binds CH75_22475 [tolC].
  CH75_14225 [lpxA] activates KDO2-lipid A.

Genes
  CH75_16845: ATPase [K07637; EC 2.7.13.3]
  CH75_16850: transcriptional regulator [K07660]
  CH75_11765: transcriptional regulator [K07662]
  CH75_04245: cell wall hydrolase [K01448; EC 3.5.1.28]
  CH75_10800: protease Do [K04771; EC 3.4.21.107]
  CH75_03700: hypothetical protein [K04771; EC 3.4.21.107]
  CH75_17810: protein-disulfide isomerase [K03673; EC 1.8.4.15]
  CH75_17815: DSBA oxidoreductase [K03673; EC 1.8.4.15]
  CH75_04100: peptidylprolyl isomerase [K03767; EC 5.2.1.8]
  CH75_04465: GntR family transcriptional regulator [K03585]
  CH75_10040: hemolysin D [K03585]
  CH75_04460: multidrug transporter [K18138]
  CH75_10035: RND transporter [K18138]
  CH75_22475: type I secretion protein TolC [K12340]
  CH75_14225: UDP-N-acetylglucosamine acyltransferase [K00677; EC 2.3.1.129]
  CH75_01540: hypothetical protein [K14205; EC 2.3.2.3]

The pathway described above: Cationic antimicrobial peptide (CAMP) resistance - Dyella jiangningensis
KEGG pathway dji01503
Class: Human Diseases > Drug resistance: antimicrobial
